A6ICQ1
Organism: Rattus norvegicus (translated from human by orthology)
Identifier: A6ICQ1

Regulation collected from pathway and interaction resources:
- Prkaca activates A6ICQ1 [PhosphoSite, SIGNOR, iPTMnet; PMID 22234696, 24244663]
- Prkg1 activates A6ICQ1 [PhosphoSite, SIGNOR, iPTMnet; PMID 24244663]
- A0A0G2JSI8 regulates transcription of A6ICQ1 [HTRIdb; PMID 20610535]
- Binding partners, no direction known: Gnai3 [BioGRID, HINT, HPRD; PMID 11563974, 11955952]